Organism: Kalanchoe marnieriana
Source: PlantRegMap (part 2 of 5)
Method: promoter scan with the factor's binding motif, no further support

Genes with the motif in their promoter, continued:
Kalax.0776s0009, Kalax.0527s0028, Kalax.1116s0003, Kalax.0203s0029, Kalax.0001s0278, Kalax.0833s0021, Kalax.0006s0274, Kalax.0109s0009, Kalax.0020s0119, Kalax.0409s0037, Kalax.0102s0046, Kalax.0438s0036, Kalax.0393s0030, Kalax.0009s0137, Kalax.0020s0059, Kalax.0120s0036, Kalax.0041s0127, Kalax.0655s0003, Kalax.0387s0049, Kalax.1268s0007, Kalax.0053s0128, Kalax.0003s0273, Kalax.0111s0041, Kalax.0559s0003, Kalax.0845s0013,
Kalax.0622s0005, Kalax.0172s0076, Kalax.0271s0017, Kalax.0132s0025, Kalax.0268s0050, Kalax.0182s0068, Kalax.0060s0109, Kalax.0013s0124, Kalax.0384s0018, Kalax.0077s0056, Kalax.0120s0007, Kalax.1161s0005, Kalax.0361s0013, Kalax.0134s0059, Kalax.0045s0019, Kalax.0241s0055, Kalax.0093s0073, Kalax.0010s0132, Kalax.1385s0003, Kalax.0204s0062, Kalax.0091s0032, Kalax.0033s0015, Kalax.0029s0070, Kalax.0060s0060, Kalax.0006s0026,
Kalax.0449s0010, Kalax.0275s0036, Kalax.0014s0019, Kalax.0126s0033, Kalax.0093s0058, Kalax.0267s0012, Kalax.0963s0009, Kalax.0785s0019, Kalax.0086s0031, Kalax.0078s0085, Kalax.0045s0133, Kalax.0450s0039, Kalax.0018s0152, Kalax.0183s0040, Kalax.0310s0047, Kalax.1360s0002, Kalax.0558s0004, Kalax.1068s0008, Kalax.0238s0016, Kalax.0027s0072, Kalax.0030s0126, Kalax.0368s0018, Kalax.0041s0108, Kalax.0908s0003, Kalax.0373s0033,
Kalax.0284s0001, Kalax.0016s0099, Kalax.1006s0007, Kalax.0238s0033, Kalax.0836s0017, Kalax.0984s0002, Kalax.0030s0148, Kalax.0020s0197, Kalax.0456s0009, Kalax.0568s0028, Kalax.0258s0033, Kalax.0901s0005, Kalax.0186s0025, Kalax.0763s0003, Kalax.1353s0004, Kalax.0102s0083, Kalax.0345s0044, Kalax.0704s0011, Kalax.0028s0163, Kalax.0585s0001, Kalax.0060s0057, Kalax.0142s0035, Kalax.0382s0020, Kalax.0142s0001, Kalax.0277s0062,
Kalax.0132s0087, Kalax.0362s0002, Kalax.0225s0057, Kalax.0793s0006, Kalax.0375s0042, Kalax.0063s0026, Kalax.1281s0004, Kalax.0178s0047, Kalax.0522s0007, Kalax.0088s0013, Kalax.0065s0065, Kalax.0500s0005, Kalax.0244s0036, Kalax.0366s0035, Kalax.0004s0216, Kalax.0662s0007, Kalax.0249s0003, Kalax.0335s0014, Kalax.0004s0126, Kalax.0036s0066, Kalax.0012s0202, Kalax.0033s0036, Kalax.0063s0123, Kalax.0011s0066, Kalax.0293s0009,
Kalax.0091s0049, Kalax.0677s0014, Kalax.0046s0023, Kalax.0008s0107, Kalax.0429s0025, Kalax.0779s0008, Kalax.1495s0004, Kalax.0387s0037, Kalax.0008s0101, Kalax.0371s0041, Kalax.0363s0013, Kalax.0811s0018, Kalax.0136s0087, Kalax.0446s0031, Kalax.0177s0085, Kalax.0287s0028, Kalax.0124s0030, Kalax.0994s0003, Kalax.0119s0001, Kalax.0053s0052, Kalax.0226s0019, Kalax.0067s0109, Kalax.0013s0046, Kalax.0902s0002, Kalax.0351s0012,
Kalax.0185s0031, Kalax.0161s0037, Kalax.0540s0017, Kalax.0332s0018, Kalax.0298s0057, Kalax.0291s0048, Kalax.0399s0022, Kalax.2359s0001, Kalax.0395s0013, Kalax.0051s0051, Kalax.0086s0043, Kalax.0315s0029, Kalax.0010s0115, Kalax.0698s0005, Kalax.0522s0026, Kalax.0726s0009, Kalax.0008s0193, Kalax.0058s0076, Kalax.0065s0002, Kalax.0453s0030, Kalax.0007s0147, Kalax.0254s0023, Kalax.0882s0003, Kalax.0886s0008, Kalax.1270s0006,
Kalax.0105s0044, Kalax.0095s0032, Kalax.0135s0033, Kalax.1322s0006, Kalax.0311s0043, Kalax.1559s0004, Kalax.0554s0001, Kalax.0813s0007, Kalax.0024s0099, Kalax.0556s0009, Kalax.0086s0055, Kalax.1074s0013, Kalax.0235s0022, Kalax.0067s0062, Kalax.0031s0074, Kalax.0435s0039, Kalax.0322s0036, Kalax.0699s0006, Kalax.0138s0019, Kalax.0061s0084, Kalax.0653s0010, Kalax.0258s0049, Kalax.1213s0001, Kalax.0919s0004, Kalax.0044s0107,
Kalax.0175s0005, Kalax.0606s0007, Kalax.0089s0011, Kalax.0229s0009, Kalax.0276s0006, Kalax.0005s0151, Kalax.0646s0019, Kalax.0023s0015, Kalax.0904s0010, Kalax.0565s0022, Kalax.0444s0018, Kalax.0001s0023, Kalax.0481s0024, Kalax.0924s0006, Kalax.0054s0080, Kalax.0266s0045, Kalax.0104s0090, Kalax.0132s0049, Kalax.0842s0012, Kalax.0421s0010, Kalax.0379s0019, Kalax.1652s0004, Kalax.0288s0034, Kalax.0150s0010, Kalax.0566s0023,
Kalax.0398s0025, Kalax.1109s0007, Kalax.0054s0094, Kalax.0016s0162, Kalax.0168s0003, Kalax.0351s0043, Kalax.0043s0068, Kalax.0469s0029, Kalax.0006s0156, Kalax.0027s0036, Kalax.0073s0083, Kalax.0029s0090, Kalax.0320s0013, Kalax.0017s0114, Kalax.1261s0003, Kalax.0470s0013, Kalax.0245s0005, Kalax.0862s0014, Kalax.0028s0094, Kalax.0793s0026, Kalax.1558s0004, Kalax.0255s0036, Kalax.0016s0225, Kalax.0195s0022, Kalax.1739s0002,
Kalax.0486s0015, Kalax.0009s0294, Kalax.0003s0008, Kalax.0159s0062, Kalax.0275s0008, Kalax.0097s0001, Kalax.0507s0022, Kalax.0012s0243, Kalax.0003s0267, Kalax.0030s0105, Kalax.0182s0047, Kalax.0132s0072, Kalax.1176s0011, Kalax.0010s0281, Kalax.0135s0068, Kalax.0910s0003, Kalax.0687s0013, Kalax.0011s0062, Kalax.1715s0003, Kalax.1354s0005, Kalax.0474s0007, Kalax.0009s0274, Kalax.0290s0002, Kalax.0232s0021, Kalax.0014s0149,
Kalax.0464s0036, Kalax.0053s0094, Kalax.0756s0004, Kalax.0200s0017, Kalax.0009s0030, Kalax.0006s0080, Kalax.0335s0012, Kalax.0060s0141, Kalax.0073s0043, Kalax.0722s0026, Kalax.0206s0008, Kalax.1161s0006, Kalax.0022s0193, Kalax.0670s0028, Kalax.0752s0009, Kalax.0275s0034, Kalax.0414s0016, Kalax.0119s0004, Kalax.0256s0009, Kalax.0162s0025, Kalax.0004s0122, Kalax.0771s0010, Kalax.0044s0006, Kalax.0243s0045, Kalax.0760s0008,
Kalax.0021s0042, Kalax.0009s0061, Kalax.0036s0132, Kalax.0315s0031, Kalax.0132s0044, Kalax.0782s0014, Kalax.0011s0172, Kalax.0729s0020, Kalax.0002s0109, Kalax.0343s0002, Kalax.0413s0024, Kalax.0032s0011, Kalax.0236s0049, Kalax.0011s0028, Kalax.1234s0004, Kalax.1059s0003, Kalax.1083s0004, Kalax.0176s0027, Kalax.0669s0003, Kalax.0333s0049, Kalax.0152s0095, Kalax.0053s0013, Kalax.0911s0001, Kalax.0678s0005, Kalax.0043s0077,
Kalax.0402s0011, Kalax.0196s0024, Kalax.0028s0048, Kalax.0263s0069, Kalax.0164s0062, Kalax.0089s0049, Kalax.0038s0005, Kalax.0119s0008, Kalax.0684s0005, Kalax.0225s0036, Kalax.0233s0041, Kalax.0477s0025, Kalax.0662s0012, Kalax.0262s0018, Kalax.0241s0053, Kalax.0031s0062, Kalax.0687s0001, Kalax.0078s0058, Kalax.0802s0003, Kalax.1012s0005, Kalax.0471s0025, Kalax.0139s0017, Kalax.0603s0019, Kalax.0366s0034, Kalax.1012s0011,
Kalax.0113s0013, Kalax.0248s0067, Kalax.0205s0050, Kalax.0448s0034, Kalax.0245s0014, Kalax.0001s0082, Kalax.0022s0074, Kalax.2779s0001, Kalax.0015s0123, Kalax.0390s0023, Kalax.0117s0036, Kalax.0258s0037, Kalax.0274s0025, Kalax.0554s0005, Kalax.0139s0083, Kalax.0441s0041, Kalax.0236s0054, Kalax.0872s0016, Kalax.0185s0044, Kalax.0097s0008, Kalax.0306s0012, Kalax.0164s0073, Kalax.0123s0010, Kalax.0555s0020, Kalax.0448s0017,
Kalax.0164s0076, Kalax.0410s0040, Kalax.0110s0033, Kalax.0012s0123, Kalax.0383s0005, Kalax.0042s0093, Kalax.0207s0032, Kalax.0064s0071, Kalax.0314s0029, Kalax.0217s0032, Kalax.0025s0082, Kalax.0151s0012, Kalax.0661s0012, Kalax.0029s0089, Kalax.0020s0184, Kalax.0418s0035, Kalax.0720s0020, Kalax.0336s0025, Kalax.0959s0007, Kalax.0022s0039, Kalax.1714s0001, Kalax.0444s0033, Kalax.0051s0002, Kalax.0510s0023, Kalax.1423s0003,
Kalax.0282s0025, Kalax.0130s0020, Kalax.0623s0004, Kalax.0008s0162, Kalax.0337s0022, Kalax.0218s0064, Kalax.0073s0031, Kalax.0013s0174, Kalax.0601s0021, Kalax.0447s0030, Kalax.0298s0040, Kalax.0147s0069, Kalax.0956s0001, Kalax.0015s0156, Kalax.0084s0097, Kalax.0073s0103, Kalax.0004s0061, Kalax.0728s0005, Kalax.1493s0004, Kalax.0117s0079, Kalax.0677s0007, Kalax.0039s0084, Kalax.0115s0100, Kalax.0386s0010, Kalax.0065s0045,
Kalax.0174s0003, Kalax.0851s0014, Kalax.0225s0040, Kalax.0043s0017, Kalax.0100s0066, Kalax.0091s0006, Kalax.1138s0005, Kalax.0136s0033, Kalax.0755s0014, Kalax.0192s0006, Kalax.0652s0011, Kalax.0442s0048, Kalax.0006s0229, Kalax.0001s0010, Kalax.0437s0041, Kalax.0056s0011, Kalax.0119s0033, Kalax.0701s0008, Kalax.0117s0071, Kalax.1202s0005, Kalax.0544s0002, Kalax.0467s0024, Kalax.0210s0074, Kalax.0028s0156, Kalax.0790s0014,
Kalax.0110s0066, Kalax.0096s0085, Kalax.0186s0013, Kalax.0008s0215, Kalax.0299s0027, Kalax.0109s0006, Kalax.0310s0007, Kalax.0641s0004, Kalax.0051s0118, Kalax.0258s0023, Kalax.0952s0001, Kalax.0177s0060, Kalax.0126s0074, Kalax.0152s0015, Kalax.0940s0002, Kalax.0618s0015, Kalax.0187s0015, Kalax.0900s0008, Kalax.0004s0241, Kalax.0010s0255, Kalax.0283s0018, Kalax.0672s0015, Kalax.1528s0005, Kalax.0638s0019, Kalax.0507s0020,
Kalax.0006s0031, Kalax.0100s0036, Kalax.0320s0024, Kalax.0006s0010, Kalax.0846s0002, Kalax.0429s0002, Kalax.0004s0076, Kalax.1218s0002, Kalax.0044s0128, Kalax.0008s0124, Kalax.0140s0097, Kalax.0797s0013, Kalax.0281s0012, Kalax.0019s0116, Kalax.1126s0001, Kalax.0570s0006, Kalax.0173s0039, Kalax.0238s0032, Kalax.0005s0273, Kalax.0152s0081, Kalax.0982s0013, Kalax.0124s0012, Kalax.0049s0086, Kalax.0012s0140, Kalax.0173s0017,
Kalax.0646s0001, Kalax.0182s0008, Kalax.0503s0028, Kalax.0142s0078, Kalax.0158s0022, Kalax.0061s0051, Kalax.0048s0053, Kalax.0352s0046, Kalax.0729s0016, Kalax.0927s0004, Kalax.0067s0120, Kalax.0274s0034, Kalax.0204s0008, Kalax.0357s0023, Kalax.0178s0062, Kalax.0214s0003, Kalax.0372s0002, Kalax.0164s0031, Kalax.0840s0008, Kalax.0090s0029, Kalax.0555s0009, Kalax.0126s0054, Kalax.0006s0140, Kalax.0095s0076, Kalax.0087s0015,
Kalax.0552s0013, Kalax.0273s0055, Kalax.0263s0033, Kalax.0224s0008, Kalax.0177s0049, Kalax.0089s0054, Kalax.1214s0006, Kalax.0102s0055, Kalax.0572s0021, Kalax.0035s0043, Kalax.0317s0030, Kalax.0862s0017, Kalax.0363s0040, Kalax.0013s0086, Kalax.0177s0057, Kalax.0006s0051, Kalax.0598s0007, Kalax.0300s0025, Kalax.0898s0012, Kalax.0037s0096, Kalax.0326s0029, Kalax.1014s0009, Kalax.0016s0123, Kalax.0038s0020, Kalax.1383s0006,
Kalax.0568s0015, Kalax.1073s0008, Kalax.0421s0026, Kalax.0451s0029, Kalax.0433s0027, Kalax.0379s0020, Kalax.0206s0057, Kalax.0101s0039, Kalax.0810s0020, Kalax.0012s0190, Kalax.0653s0020, Kalax.0235s0007, Kalax.0303s0030, Kalax.0172s0053, Kalax.0196s0039, Kalax.0004s0282, Kalax.0592s0004, Kalax.0010s0087, Kalax.0090s0028, Kalax.0083s0014, Kalax.0556s0013, Kalax.0584s0010, Kalax.0643s0020, Kalax.0238s0071, Kalax.0109s0027,
Kalax.0024s0140, Kalax.0060s0022, Kalax.0927s0003, Kalax.0141s0072, Kalax.0494s0011, Kalax.0494s0012, Kalax.0057s0138, Kalax.0803s0026, Kalax.1368s0003, Kalax.1387s0007, Kalax.1236s0006, Kalax.0527s0020, Kalax.0094s0031, Kalax.0317s0024, Kalax.0079s0071, Kalax.0658s0012, Kalax.0281s0006, Kalax.0072s0036, Kalax.0573s0019, Kalax.0276s0026, Kalax.0644s0017, Kalax.0047s0074, Kalax.0376s0017, Kalax.1383s0005, Kalax.0010s0252,
Kalax.0275s0005, Kalax.0903s0012, Kalax.0034s0142, Kalax.0181s0044, Kalax.0008s0154, Kalax.0818s0012, Kalax.0169s0041, Kalax.0001s0229, Kalax.0170s0065, Kalax.0100s0034, Kalax.0163s0031, Kalax.0312s0010, Kalax.0177s0041, Kalax.0788s0001, Kalax.0669s0016, Kalax.1441s0004, Kalax.2229s0001, Kalax.0946s0016, Kalax.0012s0168, Kalax.0217s0067, Kalax.0078s0017, Kalax.0949s0014, Kalax.0064s0054, Kalax.0310s0021, Kalax.0068s0090,
Kalax.0293s0023, Kalax.0394s0038, Kalax.0211s0022, Kalax.0030s0135, Kalax.0953s0011, Kalax.0055s0055, Kalax.0300s0012, Kalax.0698s0017, Kalax.0268s0019, Kalax.0114s0105, Kalax.0810s0007, Kalax.1921s0002, Kalax.0451s0025, Kalax.0230s0057, Kalax.0905s0018, Kalax.0310s0010, Kalax.0890s0006, Kalax.0247s0001, Kalax.0386s0034, Kalax.0719s0012, Kalax.0763s0013, Kalax.0522s0011, Kalax.0026s0185, Kalax.0394s0043, Kalax.0009s0012,
Kalax.0002s0019, Kalax.0631s0008, Kalax.0346s0006, Kalax.0510s0019, Kalax.0002s0264, Kalax.0580s0009, Kalax.0013s0188, Kalax.0159s0015, Kalax.0756s0012, Kalax.1074s0010, Kalax.0311s0004, Kalax.0445s0051, Kalax.0147s0059, Kalax.0201s0046, Kalax.0393s0017, Kalax.0154s0003, Kalax.0061s0128, Kalax.0055s0021, Kalax.0038s0072, Kalax.0175s0020, Kalax.0178s0082, Kalax.0009s0209, Kalax.0130s0007, Kalax.0141s0016, Kalax.1594s0002,
Kalax.0225s0061, Kalax.1048s0009, Kalax.0015s0195, Kalax.0133s0032, Kalax.0214s0013, Kalax.0544s0028, Kalax.0342s0035, Kalax.0102s0040, Kalax.0678s0006, Kalax.0038s0038, Kalax.0451s0021, Kalax.0136s0017, Kalax.0197s0009, Kalax.0502s0020, Kalax.0291s0012, Kalax.1052s0003, Kalax.0355s0030, Kalax.0005s0111, Kalax.0097s0013, Kalax.0398s0007, Kalax.0501s0012, Kalax.0741s0004, Kalax.0222s0026, Kalax.0020s0208, Kalax.0011s0069,
Kalax.0087s0065, Kalax.0453s0005, Kalax.1234s0002, Kalax.0004s0256, Kalax.0822s0003, Kalax.0402s0021, Kalax.0030s0096, Kalax.0409s0017, Kalax.0205s0053, Kalax.0054s0030, Kalax.0044s0070, Kalax.0028s0183, Kalax.0292s0047, Kalax.0411s0026, Kalax.0820s0010, Kalax.0018s0143, Kalax.0010s0166, Kalax.0300s0010, Kalax.0027s0138, Kalax.1103s0009, Kalax.0013s0025, Kalax.0456s0019, Kalax.0029s0016, Kalax.0182s0021, Kalax.0020s0092,
Kalax.0067s0011, Kalax.0448s0012, Kalax.0039s0098, Kalax.0230s0014, Kalax.0300s0041, Kalax.0039s0105, Kalax.0331s0002, Kalax.0038s0141, Kalax.0340s0023, Kalax.0004s0190, Kalax.1267s0003, Kalax.0045s0063, Kalax.0212s0012, Kalax.0290s0001, Kalax.0109s0015, Kalax.0324s0032, Kalax.0832s0007, Kalax.0029s0012, Kalax.0081s0037, Kalax.0449s0009, Kalax.0326s0008, Kalax.0370s0033, Kalax.0218s0060, Kalax.1204s0004, Kalax.0094s0030,
Kalax.0045s0137, Kalax.0182s0074, Kalax.1639s0002, Kalax.0125s0019, Kalax.0861s0001, Kalax.0560s0009, Kalax.0002s0265, Kalax.0236s0041, Kalax.0770s0004, Kalax.0160s0039, Kalax.0239s0024, Kalax.0037s0056, Kalax.0058s0114, Kalax.0093s0072, Kalax.0195s0031, Kalax.1243s0006, Kalax.0773s0030, Kalax.0181s0049, Kalax.0584s0012, Kalax.0047s0019, Kalax.1176s0014, Kalax.0982s0002, Kalax.0092s0060, Kalax.0244s0049, Kalax.0218s0042,
Kalax.0140s0069, Kalax.0695s0003, Kalax.0044s0010, Kalax.1835s0002, Kalax.0484s0004, Kalax.1098s0001, Kalax.0387s0021, Kalax.0118s0001, Kalax.0002s0298, Kalax.0088s0064, Kalax.0164s0087, Kalax.0063s0146, Kalax.0057s0092, Kalax.0822s0007, Kalax.0181s0070, Kalax.0492s0043, Kalax.1351s0006, Kalax.0114s0116, Kalax.0048s0057, Kalax.0610s0033, Kalax.0316s0042, Kalax.0329s0003, Kalax.0105s0021, Kalax.0050s0033, Kalax.0810s0019,
Kalax.0968s0006, Kalax.0733s0014, Kalax.0557s0013, Kalax.0539s0029, Kalax.0122s0046, Kalax.0045s0048, Kalax.0606s0011, Kalax.0024s0107, Kalax.0441s0036, Kalax.0002s0065, Kalax.0180s0058, Kalax.0061s0148, Kalax.0189s0058, Kalax.0350s0012, Kalax.0152s0011, Kalax.0031s0112, Kalax.0352s0013, Kalax.0792s0002, Kalax.0130s0057, Kalax.0214s0036, Kalax.0709s0013, Kalax.0017s0014, Kalax.0616s0012, Kalax.1107s0004, Kalax.0102s0008,
Kalax.0203s0007, Kalax.1065s0007, Kalax.0020s0120, Kalax.0399s0004, Kalax.1358s0004, Kalax.0899s0010, Kalax.0889s0017, Kalax.0096s0045, Kalax.0032s0023, Kalax.0003s0067, Kalax.0846s0012, Kalax.0794s0009, Kalax.0053s0144, Kalax.1142s0010, Kalax.0199s0003, Kalax.0177s0027, Kalax.0039s0051, Kalax.0954s0004, Kalax.0032s0067, Kalax.0536s0025, Kalax.0027s0095, Kalax.0497s0026, Kalax.0192s0009, Kalax.0588s0009, Kalax.0672s0011,
Kalax.0151s0057, Kalax.0034s0002, Kalax.0018s0110, Kalax.0047s0069, Kalax.0255s0044, Kalax.0969s0001, Kalax.1201s0001, Kalax.0122s0007, Kalax.0383s0032, Kalax.0320s0017, Kalax.1868s0002, Kalax.0229s0055, Kalax.0114s0121, Kalax.0304s0034, Kalax.0012s0109, Kalax.0019s0159, Kalax.0574s0011, Kalax.1200s0008, Kalax.0206s0028, Kalax.0017s0083, Kalax.0658s0001, Kalax.0012s0110, Kalax.0262s0034, Kalax.0063s0139, Kalax.0388s0028,
Kalax.0024s0081, Kalax.0071s0057, Kalax.0776s0001, Kalax.1053s0002, Kalax.1171s0002, Kalax.0250s0025, Kalax.0518s0014, Kalax.0032s0019, Kalax.0146s0070, Kalax.0103s0006, Kalax.0287s0013, Kalax.0317s0034, Kalax.0250s0043, Kalax.0333s0042, Kalax.1001s0008, Kalax.0333s0036, Kalax.0833s0007, Kalax.0189s0050, Kalax.0072s0073, Kalax.0069s0028, Kalax.0616s0009, Kalax.0210s0034, Kalax.0375s0016, Kalax.0996s0002, Kalax.0400s0029,
Kalax.0793s0022, Kalax.0009s0027, Kalax.0282s0007, Kalax.0530s0027, Kalax.0186s0006, Kalax.0516s0021, Kalax.0041s0057, Kalax.0159s0054, Kalax.0677s0020, Kalax.0215s0053, Kalax.0930s0006, Kalax.0740s0007, Kalax.0105s0003, Kalax.0462s0001, Kalax.0031s0109, Kalax.0722s0009, Kalax.2075s0001, Kalax.0004s0227, Kalax.0316s0031, Kalax.0078s0079, Kalax.1111s0009, Kalax.0222s0051, Kalax.0061s0031, Kalax.0293s0029, Kalax.0027s0017,
Kalax.0268s0054, Kalax.0896s0006, Kalax.0114s0092, Kalax.0389s0012, Kalax.1296s0006, Kalax.0372s0011, Kalax.0713s0012, Kalax.0158s0054, Kalax.1412s0004, Kalax.0036s0116, Kalax.0404s0010, Kalax.0354s0042, Kalax.0196s0046, Kalax.0118s0035, Kalax.0306s0021, Kalax.0071s0078, Kalax.0950s0002, Kalax.0870s0013, Kalax.0162s0042, Kalax.0006s0189, Kalax.0329s0020, Kalax.0142s0018, Kalax.0549s0023, Kalax.0260s0032, Kalax.0593s0019,
Kalax.0905s0007, Kalax.1178s0005, Kalax.0547s0009, Kalax.0031s0045, Kalax.0184s0027, Kalax.0533s0013, Kalax.0623s0008, Kalax.0055s0064, Kalax.0887s0003, Kalax.0003s0010, Kalax.1228s0004, Kalax.0197s0025, Kalax.0209s0018, Kalax.0793s0021, Kalax.0032s0116, Kalax.0092s0082, Kalax.0458s0019, Kalax.0241s0003, Kalax.1556s0003, Kalax.2853s0001, Kalax.0004s0225, Kalax.0125s0038, Kalax.0010s0195, Kalax.0049s0015, Kalax.0026s0003,
Kalax.0632s0005, Kalax.0702s0009, Kalax.0077s0015, Kalax.0037s0112, Kalax.0006s0082, Kalax.0647s0010, Kalax.0152s0091, Kalax.0493s0007, Kalax.0151s0052, Kalax.0250s0041, Kalax.0057s0036, Kalax.0202s0016, Kalax.0090s0053, Kalax.0487s0034, Kalax.0854s0020, Kalax.1140s0009, Kalax.1274s0005, Kalax.0092s0029, Kalax.0385s0033, Kalax.0156s0039, Kalax.0390s0024, Kalax.0985s0006, Kalax.0605s0003, Kalax.0056s0012, Kalax.0105s0070,
Kalax.1396s0006, Kalax.0096s0076, Kalax.0117s0087, Kalax.0532s0029, Kalax.0390s0013, Kalax.0039s0180, Kalax.0479s0011, Kalax.1655s0002, Kalax.1244s0001, Kalax.0047s0055, Kalax.0190s0061, Kalax.0348s0038, Kalax.0067s0038, Kalax.0174s0008, Kalax.0779s0005, Kalax.0077s0044, Kalax.0329s0017, Kalax.0049s0143, Kalax.0610s0008, Kalax.0691s0012, Kalax.1422s0001, Kalax.0073s0084, Kalax.0164s0080, Kalax.0047s0092, Kalax.0206s0036,
Kalax.0036s0062, Kalax.0136s0015, Kalax.0003s0172, Kalax.0410s0039, Kalax.0492s0017, Kalax.0425s0036, Kalax.0019s0093, Kalax.0034s0143, Kalax.0385s0040, Kalax.0091s0097, Kalax.0078s0045, Kalax.1304s0009, Kalax.0721s0012, Kalax.0072s0071, Kalax.1190s0001, Kalax.0794s0003, Kalax.0008s0018, Kalax.1133s0001, Kalax.0044s0041, Kalax.0666s0013, Kalax.0182s0026, Kalax.0169s0030, Kalax.0135s0060, Kalax.0175s0011, Kalax.0523s0014,
Kalax.0004s0040, Kalax.0521s0020, Kalax.0223s0039, Kalax.0030s0079, Kalax.0509s0008, Kalax.0005s0005, Kalax.0136s0057, Kalax.0104s0006, Kalax.0858s0007, Kalax.0179s0075, Kalax.0033s0067, Kalax.0004s0077, Kalax.0996s0007, Kalax.0564s0001, Kalax.0015s0169, Kalax.1006s0008, Kalax.1351s0005, Kalax.0085s0026, Kalax.0227s0015, Kalax.1375s0002, Kalax.0431s0019, Kalax.0217s0074, Kalax.0034s0029, Kalax.0422s0003, Kalax.0452s0026,
Kalax.1083s0008, Kalax.0492s0041, Kalax.0012s0041, Kalax.0892s0005, Kalax.0104s0018, Kalax.0004s0070, Kalax.0901s0008, Kalax.1027s0006, Kalax.1330s0001, Kalax.0019s0078, Kalax.0115s0066, Kalax.1110s0008, Kalax.0135s0054, Kalax.0222s0017, Kalax.0046s0020, Kalax.0006s0098, Kalax.0085s0010, Kalax.0916s0009, Kalax.0039s0063, Kalax.0473s0010, Kalax.0363s0012, Kalax.1221s0004, Kalax.0008s0178, Kalax.0018s0029, Kalax.0407s0040,
Kalax.1090s0002, Kalax.0340s0021, Kalax.0024s0043, Kalax.0102s0021, Kalax.0032s0092, Kalax.0375s0026, Kalax.1347s0001, Kalax.0324s0021, Kalax.0002s0149, Kalax.0544s0005, Kalax.0109s0032, Kalax.0340s0029, Kalax.0087s0069, Kalax.0030s0131, Kalax.0135s0039, Kalax.0476s0004, Kalax.0614s0011, Kalax.0674s0025, Kalax.0833s0014, Kalax.0300s0005, Kalax.0085s0101, Kalax.0899s0009, Kalax.0005s0097, Kalax.0070s0032, Kalax.0302s0037,
Kalax.0316s0024, Kalax.0065s0116, Kalax.0469s0010, Kalax.1134s0005, Kalax.0106s0026, Kalax.0037s0052, Kalax.0122s0070, Kalax.0126s0014, Kalax.0256s0002, Kalax.0003s0260, Kalax.0049s0151, Kalax.0262s0007, Kalax.0111s0078, Kalax.0381s0004, Kalax.0436s0014, Kalax.0596s0033, Kalax.0169s0018, Kalax.0035s0118, Kalax.0189s0030, Kalax.0432s0030, Kalax.0013s0204, Kalax.0510s0002, Kalax.0144s0069, Kalax.0010s0173, Kalax.0294s0004,
Kalax.0015s0139, Kalax.0477s0003, Kalax.0911s0009, Kalax.0490s0026, Kalax.0092s0097, Kalax.0106s0013, Kalax.0043s0020, Kalax.0034s0054, Kalax.0050s0004, Kalax.0331s0012, Kalax.0058s0092, Kalax.0214s0009, Kalax.1114s0001, Kalax.0186s0004, Kalax.0677s0012, Kalax.0137s0025, Kalax.0057s0120, Kalax.0199s0004, Kalax.0772s0011, Kalax.0005s0222, Kalax.0982s0008, Kalax.0013s0152, Kalax.0043s0063, Kalax.0198s0011, Kalax.0580s0011,
Kalax.0183s0048, Kalax.0028s0089, Kalax.0211s0027, Kalax.0258s0085, Kalax.0136s0089, Kalax.0037s0002, Kalax.0008s0158, Kalax.1030s0014, Kalax.0021s0029, Kalax.0339s0015, Kalax.0057s0072, Kalax.0161s0046, Kalax.0206s0015, Kalax.0173s0021, Kalax.0575s0005, Kalax.0067s0105, Kalax.0017s0115, Kalax.0007s0038, Kalax.0221s0036, Kalax.0044s0105, Kalax.0136s0104, Kalax.1205s0002, Kalax.0024s0061, Kalax.0111s0043, Kalax.0751s0004,
Kalax.0215s0008, Kalax.1168s0001, Kalax.0463s0029, Kalax.0387s0047, Kalax.0103s0038, Kalax.0279s0030, Kalax.1283s0002, Kalax.0218s0018, Kalax.0685s0024, Kalax.0782s0016, Kalax.0787s0012, Kalax.0071s0077, Kalax.0833s0006, Kalax.0041s0086, Kalax.0057s0037, Kalax.0337s0014, Kalax.0262s0001, Kalax.0016s0164, Kalax.0661s0009, Kalax.0572s0024, Kalax.0177s0034, Kalax.0028s0109, Kalax.0009s0165, Kalax.0014s0150, Kalax.0073s0025,
Kalax.1296s0002, Kalax.0118s0019, Kalax.0133s0002, Kalax.0039s0091, Kalax.0004s0067, Kalax.0097s0010, Kalax.0141s0010, Kalax.0209s0051, Kalax.0714s0015, Kalax.0240s0010, Kalax.0990s0004, Kalax.0352s0020, Kalax.0003s0241, Kalax.0035s0094, Kalax.0014s0007, Kalax.0127s0009, Kalax.0053s0130, Kalax.0414s0036, Kalax.0003s0202, Kalax.0370s0006, Kalax.0501s0021, Kalax.0105s0002, Kalax.0017s0224, Kalax.0387s0025, Kalax.0066s0090,
Kalax.0817s0014, Kalax.0689s0008, Kalax.0905s0004, Kalax.0093s0022, Kalax.0263s0008, Kalax.0555s0029, Kalax.0003s0285, Kalax.0479s0023, Kalax.0330s0033, Kalax.0203s0031, Kalax.1041s0009, Kalax.0252s0012, Kalax.0027s0055, Kalax.0071s0061, Kalax.0418s0036, Kalax.0593s0012, Kalax.0768s0012, Kalax.0539s0006, Kalax.0010s0217, Kalax.0480s0018, Kalax.0002s0021, Kalax.0020s0129, Kalax.0411s0009, Kalax.0658s0007, Kalax.0903s0004,
Kalax.0082s0064, Kalax.0231s0002, Kalax.0310s0042, Kalax.0254s0019, Kalax.0391s0034, Kalax.0999s0006, Kalax.0132s0075, Kalax.0925s0008, Kalax.1043s0004, Kalax.0038s0017, Kalax.1461s0004, Kalax.0344s0013, Kalax.0439s0014, Kalax.0088s0057, Kalax.0012s0145, Kalax.1355s0005, Kalax.0145s0026, Kalax.0019s0025, Kalax.0958s0003, Kalax.0024s0053, Kalax.0254s0035, Kalax.0709s0007, Kalax.0071s0028, Kalax.1054s0001, Kalax.0693s0020,
Kalax.0183s0029, Kalax.0572s0010, Kalax.0371s0048, Kalax.0119s0032, Kalax.0092s0044, Kalax.0036s0071, Kalax.0014s0035, Kalax.0705s0011, Kalax.1221s0003, Kalax.0107s0048, Kalax.0574s0004, Kalax.0150s0064, Kalax.0870s0018, Kalax.0081s0068, Kalax.0289s0048, Kalax.0114s0102, Kalax.0527s0023, Kalax.0096s0006, Kalax.0016s0177, Kalax.0420s0012, Kalax.0262s0046, Kalax.0711s0022, Kalax.0839s0003, Kalax.0151s0055, Kalax.0678s0010,
Kalax.0129s0044, Kalax.0232s0037, Kalax.0052s0079, Kalax.1000s0002, Kalax.0120s0020, Kalax.0229s0027, Kalax.0097s0104, Kalax.0022s0118, Kalax.0102s0002, Kalax.0142s0059, Kalax.0434s0037, Kalax.0179s0053, Kalax.0712s0006, Kalax.0081s0081, Kalax.0144s0038, Kalax.0829s0005, Kalax.0028s0152, Kalax.0461s0001, Kalax.0086s0088, Kalax.0626s0016, Kalax.0857s0010, Kalax.0003s0164, Kalax.0277s0049, Kalax.0099s0007, Kalax.0205s0010,
Kalax.1470s0002, Kalax.0011s0138, Kalax.1054s0004, Kalax.0006s0221, Kalax.0633s0003, Kalax.0457s0009, Kalax.0162s0027, Kalax.0201s0006, Kalax.0555s0019, Kalax.0032s0120, Kalax.0905s0003, Kalax.0184s0007, Kalax.0070s0028, Kalax.0309s0029, Kalax.0350s0022, Kalax.0708s0021, Kalax.0048s0051, Kalax.0082s0082, Kalax.0186s0026, Kalax.0860s0003, Kalax.0054s0085, Kalax.0386s0027, Kalax.0166s0054, Kalax.0072s0016, Kalax.0091s0074,
Kalax.0177s0068, Kalax.0227s0027, Kalax.0038s0004, Kalax.0414s0012, Kalax.0144s0067, Kalax.1303s0005, Kalax.0215s0056, Kalax.0055s0140, Kalax.0140s0061, Kalax.0220s0047, Kalax.0292s0016, Kalax.0933s0006, Kalax.0491s0027, Kalax.0022s0033, Kalax.0442s0052, Kalax.0004s0253, Kalax.0004s0246, Kalax.0837s0003, Kalax.0149s0063, Kalax.0340s0024, Kalax.0163s0005, Kalax.0591s0004, Kalax.0164s0027, Kalax.0202s0050, Kalax.0254s0038,
Kalax.0503s0020, Kalax.0482s0019, Kalax.0117s0105, Kalax.0459s0009, Kalax.0007s0119, Kalax.0888s0002, Kalax.0001s0268, Kalax.0749s0002, Kalax.0059s0022, Kalax.0270s0024, Kalax.0116s0067, Kalax.0263s0032, Kalax.0142s0055, Kalax.1265s0002, Kalax.0409s0018, Kalax.0082s0043, Kalax.0236s0017, Kalax.0165s0003, Kalax.1118s0005, Kalax.0674s0014, Kalax.0804s0003, Kalax.0805s0020, Kalax.0760s0002, Kalax.0046s0104, Kalax.0529s0011,
Kalax.0850s0001, Kalax.0003s0132, Kalax.1274s0002, Kalax.2342s0001, Kalax.0293s0040, Kalax.0155s0023, Kalax.0087s0041, Kalax.0344s0006, Kalax.0030s0121, Kalax.0262s0015, Kalax.1171s0005, Kalax.1139s0006, Kalax.0044s0028, Kalax.0266s0033, Kalax.0034s0093, Kalax.0004s0221, Kalax.0259s0037, Kalax.1130s0006, Kalax.0312s0009, Kalax.0023s0125, Kalax.0426s0036, Kalax.0067s0035, Kalax.0039s0004, Kalax.0277s0060, Kalax.0035s0133,
Kalax.0383s0001, Kalax.0079s0073, Kalax.0025s0060, Kalax.1114s0008, Kalax.0492s0025, Kalax.0115s0060, Kalax.0020s0054, Kalax.0048s0114, Kalax.0010s0122, Kalax.0864s0007, Kalax.0068s0050, Kalax.0227s0021, Kalax.0451s0047, Kalax.0017s0160, Kalax.0889s0006, Kalax.0444s0014, Kalax.0911s0003, Kalax.0348s0025, Kalax.0446s0002, Kalax.0349s0037, Kalax.0102s0063, Kalax.0109s0019, Kalax.0070s0007, Kalax.1139s0007, Kalax.0201s0043,
Kalax.0078s0015, Kalax.1621s0001, Kalax.0065s0056, Kalax.0280s0009, Kalax.0756s0003, Kalax.0088s0097, Kalax.0435s0004, Kalax.0485s0027, Kalax.1594s0003, Kalax.0731s0002, Kalax.0312s0001, Kalax.0042s0077, Kalax.1461s0002, Kalax.0198s0010, Kalax.0005s0230, Kalax.0248s0008, Kalax.0747s0007, Kalax.0902s0010, Kalax.0163s0024, Kalax.0034s0003, Kalax.1183s0005, Kalax.0310s0003, Kalax.0458s0016, Kalax.0178s0052, Kalax.0197s0005,
Kalax.0486s0009, Kalax.0377s0007, Kalax.0010s0207, Kalax.0820s0006, Kalax.0315s0023, Kalax.0063s0091, Kalax.0027s0100, Kalax.0990s0006, Kalax.0041s0065, Kalax.0485s0015, Kalax.0045s0134, Kalax.1014s0005, Kalax.0220s0001, Kalax.0006s0121, Kalax.0085s0081, Kalax.0395s0037, Kalax.0052s0017, Kalax.0762s0002, Kalax.0041s0134, Kalax.0112s0020, Kalax.1167s0009, Kalax.0127s0074, Kalax.0322s0051, Kalax.0077s0030, Kalax.0502s0007,
Kalax.0014s0146, Kalax.0703s0017, Kalax.0060s0094, Kalax.0065s0112, Kalax.0267s0063, Kalax.0034s0088, Kalax.1049s0005, Kalax.0322s0023, Kalax.0377s0016, Kalax.0004s0193, Kalax.0843s0012, Kalax.0387s0017, Kalax.0435s0008, Kalax.1085s0007, Kalax.0014s0143, Kalax.1016s0002, Kalax.0159s0021, Kalax.1404s0001, Kalax.0242s0002, Kalax.0004s0014, Kalax.0858s0005, Kalax.0005s0036, Kalax.0052s0034, Kalax.1155s0008, Kalax.0218s0024,
Kalax.1274s0006, Kalax.0302s0051, Kalax.0818s0011, Kalax.0210s0070, Kalax.0337s0015, Kalax.1262s0003, Kalax.0063s0109, Kalax.0473s0011, Kalax.0667s0025, Kalax.0377s0005, Kalax.0087s0057, Kalax.1208s0002, Kalax.0791s0013, Kalax.1495s0006, Kalax.0582s0004, Kalax.0159s0034, Kalax.0109s0070, Kalax.0106s0041, Kalax.0035s0066, Kalax.0591s0013, Kalax.1064s0008, Kalax.0016s0039, Kalax.0771s0009, Kalax.0448s0024, Kalax.0573s0015

Regulon: Kalax.0224s0039 targets
